AGORA2 Lactobacillus mali KCTC 3596 DSM 20444: Tyrosine metabolism
Organism: Lactobacillus mali KCTC 3596 DSM 20444
3 reactions and 8 genes.
Reactions are grouped by the subsystem they have in other AGORA2 strains.

1. prephenate dehydrogenase, EC 1.3.1.12
   NAD+ + Prephenate => 3-(4-hydroxyphenyl)pyruvate + CO2 + NADH  (cytoplasm)
   Genes: FD00_RS10900
   MetaNetX MNXR4402

2. Tyrosine Transaminase, EC 2.6.1.1, 2.6.1.5, 2.6.1.57, 2.6.1.9
   2-Oxoglutarate + L-tyrosine <=> 3-(4-hydroxyphenyl)pyruvate + L-glutamate  (cytoplasm)
   Genes: FD00_RS12280 or FD00_RS10345 or FD00_RS00995 or FD00_RS04930 or FD00_RS09655 or FD00_RS05835 or (unknown gene and FD00_RS05495)
   KEGG R00734; MetaNetX MNXR105000

3. PrephenateNADP+ oxidoreductase(decarboxylating), EC 1.3.1.13
   NADP+ + Prephenate => 3-(4-hydroxyphenyl)pyruvate + CO2 + NADPH  (cytoplasm)
   Genes: FD00_RS10900
   MetaNetX MNXR4403